L-lysine degradation via saccharopine pathway in Atta colombica

Class: Amino-acid degradation. Proteins placed by automatic annotation (unreviewed entries).

Sub-pathway: glutaryl-CoA from L-lysine
Step 1 of 6: saccharopine dehydrogenase (NAD(+), L-glutamate-forming) (EC 1.5.1.9); saccharopine dehydrogenase (NADP(+), L-lysine-forming) (EC 1.5.1.8). Genes: ALC53_10071 (A0A151I0P3)
  L-saccharopine + NAD(+) + H2O = (S)-2-amino-6-oxohexanoate + L-glutamate + NADH + H(+) [RHEA:24520]
  L-saccharopine + NADP(+) + H2O = L-lysine + 2-oxoglutarate + NADPH + H(+) [RHEA:19373]
